EMBL GEMs Desulfohalobium retbaense DSM 5692: Citric Acid Cycle
Organism: Desulfohalobium retbaense DSM 5692
8 reactions and 8 genes.
The model file names no subsystems; reactions are grouped by the subsystem or pathway that their identifiers have in BiGG, VMH, KEGG or MetaCyc, so a group may be only a fragment of its pathway.

reaction | equation | compartment | EC | gene rule | PMID
FUM: Fumarase | Fumarate + H2O <=> L-Malate | cytosol | 4.2.1.2 | WP_015751507.1 and WP_015751508.1 | -
MDH: Malate dehydrogenase | L-Malate + NAD+ <=> H+ + NADH + Oxaloacetate | cytosol | 1.1.1.37 | WP_015752049.1 | -
CS: Citrate synthase | Acetyl-CoA + H2O + Oxaloacetate => Citrate + CoA + H+ | cytosol | 2.3.3.3 | WP_015752517.1 | -
ACONT: Aconitase | Citrate <=> Isocitrate | cytosol | 4.2.1.3 | WP_015752198.1 | -
ACONTb: Aconitase (half-reaction B, Isocitrate hydro-lyase) | Cis-Aconitate + H2O <=> Isocitrate | cytosol | 4.2.1.3 | WP_015752198.1 | -
ICDHyr: Isocitrate dehydrogenase (NADP) | Isocitrate + NADP+ <=> 2-Oxoglutarate + CO2 + NADPH | cytosol | 1.1.1.42 | WP_015750894.1 | -
OOR2: Ferredoxin oxidoreductase | 2-Oxoglutarate + CoA + Ferredoxin (oxidized form 4:2) => CO2 + H+ + Succinyl-CoA + Ferredoxin (reduced form 4:2) | cytosol | - | WP_015750970.1 and WP_015750971.1 | -
ACONTa: Aconitase (half-reaction A, Citrate hydro-lyase) | Citrate <=> Cis-Aconitate + H2O | cytosol | 4.2.1.3 | WP_015752198.1 | -

Genes: WP_015752198.1, WP_015752517.1, WP_015751507.1, WP_015751508.1, WP_015750894.1, WP_015752049.1, WP_015750970.1, WP_015750971.1